MapMan bin: Amino acid metabolism > biosynthesis > glutamate family > glutamate-derived amino acids > ornithine > N-acetylglutamate-5-phosphate reductase
Species: Prasinoderma coloniale
Database: MapMan bin assignment (PLAZA 5.0)
Identifier: 4.1.1.1.1.3
Parent bin: Amino acid metabolism > biosynthesis > glutamate family > glutamate-derived amino acids > ornithine

Genes assigned to this bin (1):
- PRCOL_00005741
